Organism: Lotus japonicus
Source: MapMan bin assignment (PLAZA 5.0)

Phospholipid transverse translocation (20):
Lj1g0006463, Lj3g0008833, Lj3g0015673, Lj2g0015231, Lj3g0020989, Lj4g0000682, Lj3g0025223, Lj2g0022942, Lj4g0018574, Lj3g0003296, Lj1g0016921, Lj1g0018008, Lj3g0012665, Lj3g0012590, Lj6g0007904, Lj4g0017500, Lj3g0004086, Lj2g0010204, Lj3g0007891, LjContig00102g0008055

TGD importer complex (3):
Lj3g0022648, Lj1g0016626, Lj6g0007258

Cofactor (1):
Lj6g0024524

Cofactor (1):
Lj1g0026219

Long-chain acyl-CoA synthetase (3):
Lj1g0013431 Lj1g0020677 Lj6g0008792

MapMan bin: Lipid metabolism > lipid trafficking > endoplasmic reticulum-plastid lipid transfer
Identifier: 5.8.2
Parent bin: Lipid metabolism > lipid trafficking
Child terms with annotated genes: Lipid metabolism > lipid trafficking > endoplasmic reticulum-plastid lipid transfer > phospholipid transverse translocation (20); Lipid metabolism > lipid trafficking > endoplasmic reticulum-plastid lipid transfer > TGD lipid importer complex (3); Lipid metabolism > lipid trafficking > endoplasmic reticulum-plastid lipid transfer > lipid trafficking cofactor (TGD4) (1); Lipid metabolism > lipid trafficking > endoplasmic reticulum-plastid lipid transfer > lipid trafficking cofactor (TGD5) (1); Lipid metabolism > lipid trafficking > endoplasmic reticulum-plastid lipid transfer > long-chain acyl-CoA synthetase (LACS9) (3)
